S-adenosyl-L-methionine biosynthesis in Petrotoga mexicana DSM 14811

Class: Amino-acid biosynthesis. Proteins placed by automatic annotation (unreviewed entries).

Sub-pathway: S-adenosyl-L-methionine from L-methionine
Step 1 of 1: methionine adenosyltransferase (EC 2.5.1.6). Genes: metK (X927_05965, A0A2K1P955)
  L-methionine + ATP + H2O = S-adenosyl-L-methionine + phosphate + diphosphate [RHEA:21080]
